Cationic antimicrobial peptide (CAMP) resistance - Bacillus cytotoxicus
KEGG pathway bcy01503
Organism: Bacillus cytotoxicus (Prokaryotes > Bacteria > Bacilli > Bacillus)
Genes are placed on KEGG's reference pathway by orthology. The organism may not use every step.
Class: Human Diseases > Drug resistance: antimicrobial

Interactions and regulation (reference wiring, genes placed by orthology)
  Bcer98_1089 [dltD] binds Bcer98_1091 [dltB].
  Bcer98_1090 [dltC] binds D-Alanine.

Genes
  Bcer98_0140: N-acetylmuramoyl-L-alanine amidase CwlD [K01448; EC 3.5.1.28]
  Bcer98_0724: cell wall hydrolase/autolysin [K01448; EC 3.5.1.28]
  Bcer98_0725: cell wall hydrolase/autolysin [K01448; EC 3.5.1.28]
  Bcer98_1610: cell wall hydrolase/autolysin [K01448; EC 3.5.1.28]
  Bcer98_3789: cell wall hydrolase/autolysin [K01448; EC 3.5.1.28]
  Bcer98_1092: D-alanine-activating enzyme [K03367; EC 6.1.1.13]
  Bcer98_1744: AMP-dependent synthetase and ligase [K03367; EC 6.1.1.13]
  Bcer98_1091: membrane bound O-acyl transferase MBOAT family protein [K03739]
  Bcer98_1090: D-alanyl carrier protein [K14188; EC 6.1.1.13]
  Bcer98_1089: DltD domain protein [K03740]
  Bcer98_1189: protein of unknown function DUF470 [K14205; EC 2.3.2.3]
